MapMan bin: Phytohormone action > auxin > transport > auxin efflux transporter (PILS)
Species: Acer truncatum
Database: MapMan bin assignment (PLAZA 5.0)
Identifier: 11.2.4.2
Parent bin: Phytohormone action > auxin > transport

Genes assigned to this bin (17):
- Atru.chr1.1730
- Atru.chr1.1742
- Atru.chr1.3868
- Atru.chr11.388
- Atru.chr13.39
- Atru.chr2.618
- Atru.chr3.10
- Atru.chr3.12
- Atru.chr3.15
- Atru.chr3.16
- Atru.chr3.18
- Atru.chr3.2028
- Atru.chr3.2029
- Atru.chr3.28
- Atru.chr5.135
- Atru.chr5.136
- Atru.chr8.56
